49283.16 (emmamglass/ProbioticsAndWomensHealth): alpha-Linolenic acid metabolism
Organism: Paenibacillus thiaminolyticus
3 reactions and 1 gene.
The model file names no subsystems; reactions are grouped by the subsystem or pathway that their identifiers have in BiGG, VMH, KEGG or MetaCyc, so a group may be only a fragment of its pathway.
Gene identifiers with a prefix, such as pchi:PC41400_20875, appear to be sequence matches in KEGG and can belong to other species.

reaction | equation | compartment | EC | gene rule | PMID
rxn07689 | (+)-7-Isojasmonic acid CoA + Acetyl-CoA ⇌ 3-Oxo-OPC4-CoA + CoA | cytosol | 2.3.1.16 | pchi:PC41400_20875 | -
rxn07681 | OPC6-CoA + Acetyl-CoA ⇌ 3-Oxo-OPC8-CoA + CoA | cytosol | 2.3.1.16 | pchi:PC41400_20875 | -
rxn07685 | OPC4-CoA + Acetyl-CoA ⇌ 3-Oxo-OPC6-CoA + CoA | cytosol | 2.3.1.16 | pchi:PC41400_20875 | -